Pathway: Starch and sucrose metabolism - Skermanella cutis
KEGG pathway skt00500
Organism: Skermanella cutis (Prokaryotes > Bacteria > Alphaproteobacteria > Skermanella)
Derived from the reference map by orthology, which does not show that the pathway is active here.
Class: Metabolism > Carbohydrate metabolism

Trehalose biosynthesis, D-glucose-1P => trehalose (module M00565, complete in this genome)
1. D-Glucose 1-phosphate => ADP-glucose. ATP + D-Glucose 1-phosphate <=> Diphosphate + ADP-glucose (R00948, EC 2.7.7.27). Catalysed by glucose-1-phosphate adenylyltransferase: glgC (IGS68_06090), glgC (IGS68_25755).
2. ADP-glucose => Amylose. ADP-glucose + Amylose <=> ADP + Amylose (R02421, EC 2.4.1.21). Catalysed by starch synthase: glgA (IGS68_25750).
3. Amylose <=> Starch (R02110, EC 2.4.1.18). Catalysed by 1,4-alpha-glucan branching enzyme: IGS68_05540, glgB (IGS68_14400).
4. Starch => Maltodextrin. Starch + n H2O <=> (n+1) Maltodextrin (R11261, EC 3.2.1.68). Catalysed by isoamylase: glgX (IGS68_14360), glgX (IGS68_14755).
5. Maltodextrin <=> 1-alpha-D-[(1->4)-alpha-D-Glucosyl](n-1)-alpha-D-glucopyranoside (R01824, EC 5.4.99.15). Catalysed by (1->4)-alpha-D-glucan 1-alpha-D-glucosylmutase: treY (IGS68_19030).
6. 1-alpha-D-[(1->4)-alpha-D-Glucosyl](n-1)-alpha-D-glucopyranoside => alpha,alpha-Trehalose. 1-alpha-D-[(1->4)-alpha-D-Glucosyl](n-1)-alpha-D-glucopyranoside + H2O <=> alpha,alpha-Trehalose + Maltodextrin (R11256, EC 3.2.1.141). Catalysed by maltooligosyltrehalose trehalohydrolase: treZ (IGS68_14370).

Glycogen degradation, glycogen => glucose-6P (module M00855, partly present)
1. Starch => D-Glucose 1-phosphate. Starch + Orthophosphate <=> Amylose + D-Glucose 1-phosphate (R02111, EC 2.4.1.1). Catalysed by glycogen phosphorylase: glgP (IGS68_11190), IGS68_16495, glgP (IGS68_26655); 4-alpha-glucanotransferase: malQ (IGS68_14375).
2. D-Glucose 1-phosphate <=> D-Glucose 6-phosphate (R08639, EC 5.4.2.2). Catalysed by phosphoglucomutase: IGS68_06085.

Further reactions
D-Glucose 1-phosphate => UDP-glucose. UTP + D-Glucose 1-phosphate <=> Diphosphate + UDP-glucose (R00289, EC 2.7.7.9). Catalysed by UTP--glucose-1-phosphate uridylyltransferase: galU (IGS68_07795).
D-Glucose => D-Glucose 6-phosphate. ATP + D-Glucose <=> ADP + D-Glucose 6-phosphate (R00299, EC 2.7.1.2). Catalysed by glucokinase: IGS68_05070.
D-Glucose 6-phosphate <=> D-Fructose 6-phosphate (R00771, EC 5.3.1.9). Catalysed by glucose-6-phosphate isomerase: pgi (IGS68_20335).
UDP-glucose + D-Glucose 6-phosphate => alpha,alpha'-Trehalose 6-phosphate. UDP-glucose + alpha-D-Glucose 6-phosphate <=> UDP + alpha,alpha'-Trehalose 6-phosphate (R02737, EC 2.4.1.15). Catalysed by trehalose 6-phosphate synthase: otsA (IGS68_05075).
alpha,alpha'-Trehalose 6-phosphate => alpha,alpha-Trehalose. alpha,alpha'-Trehalose 6-phosphate + H2O <=> alpha,alpha-Trehalose + Orthophosphate (R02778, EC 3.1.3.12). Catalysed by trehalose 6-phosphate phosphatase: otsB (IGS68_05085).
alpha-Maltose 1-phosphate => Amylose. alpha-Maltose 1-phosphate + Amylose(n) <=> Orthophosphate + Amylose(n+2) (R09994, EC 2.4.99.16). Catalysed by starch synthase (maltosyl-transferring): IGS68_17890.
Cellobiose => D-Glucose. Cellobiose + H2O <=> 2 D-Glucose (R00306, EC 3.2.1.21). Catalysed by beta-glucosidase: IGS68_10655.
Cellodextrin => Cellobiose + D-Glucose. Cellodextrin + (n-2) H2O <=> (n-2) D-Glucose + Cellobiose (R02887, EC 3.2.1.21). Catalysed by beta-glucosidase: IGS68_10655.
Starch <=> Dextrin + Maltose (R02112, EC 3.2.1.1). Catalysed by maltose alpha-D-glucosyltransferase / alpha-amylase: treS (IGS68_14405).
Maltose => D-Glucose. Maltose + H2O <=> 2 D-Glucose (R00028, EC 3.2.1.20). Catalysed by alpha-glucosidase: IGS68_07885, IGS68_08180, IGS68_20500.
Maltose <=> alpha,alpha-Trehalose (R01557, EC 5.4.99.16). Catalysed by maltose alpha-D-glucosyltransferase / alpha-amylase: treS.
Maltose => D-Glucose + Amylose. Amylose + n D-Glucose <=> n Maltose (R05196, EC 2.4.1.25). Catalysed by 4-alpha-glucanotransferase: malQ.
Maltodextrin => Maltose. Maltodextrin + H2O <=> Maltose (R11262, EC 3.2.1.1). Catalysed by maltose alpha-D-glucosyltransferase / alpha-amylase: treS.
Sucrose => D-Glucose + D-Fructose. Sucrose + H2O <=> D-Fructose + D-Glucose (R00801, EC 3.2.1.20). Catalysed by alpha-glucosidase: IGS68_07885, IGS68_08180, IGS68_20500.
D-Fructose => D-Fructose 6-phosphate. ATP + D-Fructose <=> ADP + D-Fructose 6-phosphate (R00760, EC 2.7.1.4). Catalysed by fructokinase: IGS68_11725, IGS68_15205, IGS68_32135.
UDP-glucose => Cellulose. UDP-glucose + Cellulose <=> UDP + Cellulose (R02889, EC 2.4.1.12). Catalysed by cellulose synthase (UDP-forming): bcsA (IGS68_24160).
beta-D-Glucoside => D-Glucose. beta-D-Glucoside + H2O <=> D-Glucose + ROH (R03527, EC 3.2.1.21). Catalysed by beta-glucosidase: IGS68_10655.

Modules complete in this genome
Trehalose biosynthesis, D-glucose-1P => trehalose (M00565)
Glycogen biosynthesis, glucose-1P => glycogen/starch (M00854)
